FAD biosynthesis in Halovulum marinum

Class: Cofactor biosynthesis. Proteins placed by automatic annotation (unreviewed entries).

Sub-pathway: FAD from FMN
Step 1 of 1: FAD synthase (EC 2.7.7.2); riboflavin kinase (EC 2.7.1.26). Genes: GE300_08525 (A0A6L5YZD6)
  FMN + ATP + H(+) = FAD + diphosphate [RHEA:17237]
  riboflavin + ATP = FMN + ADP + H(+) [RHEA:14357]
